One subsystem of EMBL GEMs Paenalcaligenes hominis 15S00501, a genome-scale metabolic model of Paenalcaligenes hominis 15S00501: 5 reactions and 4 genes.
The model file names no subsystems; reactions are grouped by the subsystem or pathway that their identifiers have in BiGG, VMH, KEGG or MetaCyc, so a group may be only a fragment of its pathway.

- CoA + H2O -> 2 H+ + Pantetheine 4'-phosphate + Adenosine 3',5'-bisphosphate in the cytosol. Acyl Carrier Protein Synthase (EC 3.6.1.-), encoded by WP_077733567.1.
- 4-Amino-5-hydroxymethyl-2-methylpyrimidine + UTP -> 4-Amino-2-methyl-5-phosphomethylpyrimidine + H+ + UDP in the cytosol. Hydroxymethylpyrimidine kinase (UTP), encoded by WP_077733891.1.
- 4-Amino-5-hydroxymethyl-2-methylpyrimidine + GTP -> 4-Amino-2-methyl-5-phosphomethylpyrimidine + GDP + H+ in the cytosol. Hydroxymethylpyrimidine kinase (GTP), encoded by WP_077733891.1.
- 2-C-methyl-D-erythritol 2,4-cyclodiphosphate + H+ + Ferredoxin (reduced form 4:2) -> 1-hydroxy-2-methyl-2-(E)-butenyl 4-diphosphate + H2O + Ferredoxin (oxidized form 4:2) in the cytosol. 2C-methyl-D-erythritol 2,4 cyclodiphosphate dehydratase, encoded by WP_077733512.1.
- D-4'-Phosphopantothenate + CTP + L-Cysteine -> N-((R)-4-Phosphopantothenoyl)-L-cysteine + CDP + H+ + Phosphate in the cytosol. Phosphopantothenate-cysteine ligase (EC 6.3.2.5), encoded by WP_077733371.1.

Genes: WP_077733567.1, WP_077733891.1, WP_077733512.1, WP_077733371.1

Subsystem: Vitamins and Cofactor Biosynthesis